Organism: Pandoraea iniqua. Proteins placed by automatic annotation (unreviewed entries).

Member: glycine hydroxymethyltransferase (EC 2.1.2.1). Genes: glyA (PIN31115_03229, A0A5E4WG55)
  (6R)-5,10-methylene-5,6,7,8-tetrahydrofolate + glycine + H2O = (6S)-5,6,7,8-tetrahydrofolate + L-serine [RHEA:15481]
Member: methylenetetrahydrofolate reductase (NADH) (EC 1.5.1.54); methylenetetrahydrofolate reductase [NAD(P)H] (EC 1.5.1.20). Genes: metF (PIN31115_00551, A0A5E4RTL6)
  (6S)-5-methyl-5,6,7,8-tetrahydrofolate + NAD(+) = (6R)-5,10-methylene-5,6,7,8-tetrahydrofolate + NADH + H(+) [RHEA:19821]
Member: methenyltetrahydrofolate cyclohydrolase (EC 3.5.4.9); methylenetetrahydrofolate dehydrogenase (NADP(+)) (EC 1.5.1.5). Genes: folD (PIN31115_02398, A0A5E4V2X9)
  (6R)-5,10-methenyltetrahydrofolate + H2O = (6R)-10-formyltetrahydrofolate + H(+) [RHEA:23700]
  (6R)-5,10-methylene-5,6,7,8-tetrahydrofolate + NADP(+) = (6R)-5,10-methenyltetrahydrofolate + NADPH [RHEA:22812]

Pathway: tetrahydrofolate interconversion (one-carbon metabolism) in Pandoraea iniqua.
